One subsystem of AGORA2 Corynebacteriumruchotii NCTC10254, a genome-scale metabolic model of Corynebacteriumruchotii NCTC10254, version 2.01: 7 reactions and 5 genes.
Reactions are grouped by the subsystem they have in other AGORA2 strains.

reaction | equation | compartment | EC | gene rule | PMID
Erythrose 4-phosphate dehydrogenase | D-Erythrose 4-phosphate + H2O + NAD+ <-> 4-Phospho-D-erythronate + 2 H+ + NADH | cytoplasm | 1.2.1.72 | DR045_RS08135 | -
Pyridoxine biosynthesis glutamine amidotransferase | Glyceraldehyde 3-phosphate + L-glutamine + D-ribulose 5-phosphate(2-) -> L-glutamate + 3 H2O + H+ + phosphate + Pyridoxal 5-phosphate | cytoplasm | 2.4.2.- | DR045_RS03925 | -
O-Phospho-4-hydroxy-L-threonine:2-oxoglutarate aminotransferase | L-glutamate + 2-Oxo-3-hydroxy-4-phosphobutanoate <-> 2-Oxoglutarate + O-Phospho-4-hydroxy-L-threonine | cytoplasm | 2.6.1.52 | DR045_RS10540 | -
4-Hydroxy-L-threonine synthase | H2O + O-Phospho-4-hydroxy-L-threonine -> 4-Hydroxy-L-threonine + phosphate | cytoplasm | 4.2.3.1 | DR045_RS04665 | -
Pyridoxamine Kinase | ATP + Pyridoxamine -> ADP + H+ + Pyridoxamine 5-phosphate | cytoplasm | 2.7.1.35 | DR045_RS05725 | -
Pyridoxal Kinase | ATP + Pyridoxal -> ADP + H+ + Pyridoxal 5-phosphate | cytoplasm | 2.7.1.35 | DR045_RS05725 | -
Pyridoxine Kinase | ATP + Pyridoxine -> ADP + H+ + Pyridoxine 5-phosphate | cytoplasm | 2.7.1.35 | DR045_RS05725 | -

Subsystem: Vitamin B6 metabolism